Organism: Salix purpurea
Source: PlantRegMap
Method: promoter motif matches that lie in conserved elements or pass the FunTFBS conservation filter

Targets with a functional binding site (FunTFBS) (25):
SapurV1A.0132s0340, SapurV1A.0550s0200, SapurV1A.0001s1730, SapurV1A.1220s0030, SapurV1A.2656s0020, SapurV1A.0053s0390, SapurV1A.0621s0020, SapurV1A.0051s0710, SapurV1A.0190s0290, SapurV1A.1308s0060, SapurV1A.0559s0060, SapurV1A.1124s0040, SapurV1A.0441s0140, SapurV1A.0268s0140, SapurV1A.0539s0110, SapurV1A.1189s0050, SapurV1A.0922s0010, SapurV1A.0153s0040, SapurV1A.0258s0320, SapurV1A.0529s0090, SapurV1A.0369s0160, SapurV1A.0130s0250, SapurV1A.0657s0040, SapurV1A.0069s0240, SapurV1A.1129s0050

Targets with a motif in a conserved element (288):
SapurV1A.0468s0090, SapurV1A.0096s0010, SapurV1A.1526s0020, SapurV1A.0805s0190, SapurV1A.0671s0120, SapurV1A.0060s0170, SapurV1A.0525s0230, SapurV1A.0135s0300, SapurV1A.0174s0080, SapurV1A.0472s0240, SapurV1A.0152s0510, SapurV1A.1353s0010, SapurV1A.0970s0110, SapurV1A.0237s0380, SapurV1A.0038s0620, SapurV1A.0114s0400, SapurV1A.0089s0320, SapurV1A.0042s0690, SapurV1A.1299s0040, SapurV1A.0112s0180, SapurV1A.0005s1130, SapurV1A.1092s0010, SapurV1A.1078s0100, SapurV1A.0524s0080, SapurV1A.0047s0280,
SapurV1A.0554s0210, SapurV1A.1351s0010, SapurV1A.2824s0010, SapurV1A.0268s0360, SapurV1A.0364s0110, SapurV1A.3114s0010, SapurV1A.0270s0270, SapurV1A.0705s0090, SapurV1A.0173s0180, SapurV1A.0010s0900, SapurV1A.0532s0150, SapurV1A.0203s0220, SapurV1A.0091s0230, SapurV1A.0976s0090, SapurV1A.1332s0010, SapurV1A.0928s0060, SapurV1A.1565s0010, SapurV1A.0036s1080, SapurV1A.2336s0010, SapurV1A.0042s0730, SapurV1A.0029s0390, SapurV1A.0449s0220, SapurV1A.0555s0060, SapurV1A.0766s0080, SapurV1A.0458s0270,
SapurV1A.1557s0040, SapurV1A.0614s0090, SapurV1A.0039s0470, SapurV1A.1381s0060, SapurV1A.1134s0070, SapurV1A.0661s0090, SapurV1A.1982s0020, SapurV1A.3733s0010, SapurV1A.0054s0280, SapurV1A.0029s0060, SapurV1A.0036s0470, SapurV1A.0434s0020, SapurV1A.0311s0170, SapurV1A.0196s0300, SapurV1A.0130s0510, SapurV1A.1752s0030, SapurV1A.2486s0020, SapurV1A.1302s0050, SapurV1A.0089s0550, SapurV1A.0295s0380, SapurV1A.0038s0500, SapurV1A.0209s0060, SapurV1A.0309s0250, SapurV1A.2944s0020, SapurV1A.0213s0090,
SapurV1A.0869s0090, SapurV1A.0339s0130, SapurV1A.1457s0040, SapurV1A.0010s0710, SapurV1A.0086s0280, SapurV1A.0067s0070, SapurV1A.0273s0110, SapurV1A.0402s0050, SapurV1A.0218s0460, SapurV1A.0283s0070, SapurV1A.0609s0050, SapurV1A.0090s0250, SapurV1A.0056s0580, SapurV1A.0051s0240, SapurV1A.0017s0160, SapurV1A.0861s0090, SapurV1A.0215s0280, SapurV1A.0080s0010, SapurV1A.0389s0180, SapurV1A.0068s0160, SapurV1A.1381s0050, SapurV1A.1286s0010, SapurV1A.0276s0120, SapurV1A.2649s0020, SapurV1A.0069s0170,
SapurV1A.0012s0480, SapurV1A.0001s2500, SapurV1A.1288s0030, SapurV1A.0458s0070, SapurV1A.1529s0070, SapurV1A.0099s0240, SapurV1A.0026s0300, SapurV1A.0715s0030, SapurV1A.0098s0430, SapurV1A.0339s0150, SapurV1A.0117s0200, SapurV1A.0057s0330, SapurV1A.0364s0180, SapurV1A.0427s0050, SapurV1A.0013s0990, SapurV1A.0086s0630, SapurV1A.0309s0080, SapurV1A.0041s0830, SapurV1A.0070s0120, SapurV1A.1049s0010, SapurV1A.0533s0350, SapurV1A.0123s0100, SapurV1A.0350s0040, SapurV1A.0664s0140, SapurV1A.0030s0080,
SapurV1A.1146s0010, SapurV1A.1030s0120, SapurV1A.0050s0700, SapurV1A.0241s0030, SapurV1A.0802s0160, SapurV1A.0236s0140, SapurV1A.0022s0150, SapurV1A.0079s0040, SapurV1A.0218s0310, SapurV1A.0185s0200, SapurV1A.0045s0390, SapurV1A.0185s0180, SapurV1A.0429s0130, SapurV1A.2376s0030, SapurV1A.0521s0080, SapurV1A.0011s0280, SapurV1A.0004s0240, SapurV1A.0008s0590, SapurV1A.0712s0020, SapurV1A.0916s0130, SapurV1A.1676s0020, SapurV1A.0001s1950, SapurV1A.1239s0050, SapurV1A.0297s0160, SapurV1A.0037s0600,
SapurV1A.0764s0090, SapurV1A.0088s0190, SapurV1A.2264s0030, SapurV1A.0060s0710, SapurV1A.0188s0250, SapurV1A.0141s0150, SapurV1A.1243s0010, SapurV1A.0444s0230, SapurV1A.1156s0130, SapurV1A.0821s0150, SapurV1A.2588s0020, SapurV1A.2660s0020, SapurV1A.1665s0030, SapurV1A.0005s0040, SapurV1A.0463s0190, SapurV1A.0925s0070, SapurV1A.0593s0210, SapurV1A.0023s0750, SapurV1A.0565s0060, SapurV1A.1725s0030, SapurV1A.0088s0670, SapurV1A.0213s0370, SapurV1A.2777s0030, SapurV1A.0090s0240, SapurV1A.1114s0030,
SapurV1A.0010s0870, SapurV1A.0373s0040, SapurV1A.0535s0030, SapurV1A.0005s1020, SapurV1A.0645s0090, SapurV1A.0090s0820, SapurV1A.0179s0140, SapurV1A.0914s0020, SapurV1A.0426s0070, SapurV1A.2343s0020, SapurV1A.0823s0170, SapurV1A.2268s0030, SapurV1A.0379s0030, SapurV1A.3775s0020, SapurV1A.0640s0210, SapurV1A.0475s0050, SapurV1A.0016s0590, SapurV1A.0574s0180, SapurV1A.0453s0100, SapurV1A.2094s0030, SapurV1A.0035s0860, SapurV1A.1167s0070, SapurV1A.0445s0230, SapurV1A.0172s0300, SapurV1A.0222s0160,
SapurV1A.1605s0010, SapurV1A.1383s0050, SapurV1A.0802s0170, SapurV1A.0608s0240, SapurV1A.1464s0060, SapurV1A.0779s0100, SapurV1A.0052s0460, SapurV1A.1386s0010, SapurV1A.0104s0020, SapurV1A.2868s0030, SapurV1A.0299s0200, SapurV1A.0219s0450, SapurV1A.0125s0130, SapurV1A.0227s0140, SapurV1A.0130s0340, SapurV1A.0030s0100, SapurV1A.0061s0380, SapurV1A.0050s0720, SapurV1A.0480s0170, SapurV1A.0654s0070, SapurV1A.0006s0610, SapurV1A.0694s0010, SapurV1A.0075s0250, SapurV1A.0323s0040, SapurV1A.0099s0270,
SapurV1A.0188s0540, SapurV1A.1878s0020, SapurV1A.0745s0010, SapurV1A.0669s0100, SapurV1A.0904s0070, SapurV1A.0181s0160, SapurV1A.0103s0170, SapurV1A.0366s0060, SapurV1A.0042s0660, SapurV1A.0075s0260, SapurV1A.0831s0110, SapurV1A.0450s0210, SapurV1A.0342s0170, SapurV1A.3393s0020, SapurV1A.0050s0270, SapurV1A.0019s0040, SapurV1A.0030s0090, SapurV1A.0054s0220, SapurV1A.0289s0180, SapurV1A.0054s0630, SapurV1A.0547s0090, SapurV1A.0185s0190, SapurV1A.0025s0570, SapurV1A.1030s0130, SapurV1A.0084s0490,
SapurV1A.0215s0340, SapurV1A.1046s0040, SapurV1A.0985s0020, SapurV1A.0960s0100, SapurV1A.0643s0080, SapurV1A.0017s0270, SapurV1A.0533s0340, SapurV1A.0014s0630, SapurV1A.0405s0160, SapurV1A.0765s0080, SapurV1A.0040s0040, SapurV1A.0487s0020, SapurV1A.0321s0320, SapurV1A.0601s0100, SapurV1A.0774s0080, SapurV1A.0751s0060, SapurV1A.3053s0020, SapurV1A.0100s0240, SapurV1A.0719s0060, SapurV1A.0751s0010, SapurV1A.0013s0770, SapurV1A.0464s0160, SapurV1A.0668s0230, SapurV1A.0448s0010, SapurV1A.0013s0080,
SapurV1A.1780s0030, SapurV1A.1155s0030, SapurV1A.0664s0020, SapurV1A.0638s0010, SapurV1A.0016s0980, SapurV1A.1777s0010, SapurV1A.0073s0430, SapurV1A.1266s0070, SapurV1A.3171s0010, SapurV1A.0106s0120, SapurV1A.0933s0070, SapurV1A.0330s0060, SapurV1A.0233s0110

Regulon: SapurV1A.0966s0040 targets
